Organism: Synechococcus sp. PCC 11901
Source: CyanoCyc_PCC11901 (gene list; steps from MetaCyc) (computationally predicted pathway/genome database)

Steps:
1. geranylgeranyl diphosphate + NADPH + H+ => dihydrogeranylgeranyl diphosphate + NADP+ (EC 1.3.1)
2. dihydrogeranylgeranyl diphosphate + NADPH + H+ => tetrahydrogeranylgeranyl diphosphate + NADP+ (EC 1.3.1)
3. tetrahydrogeranylgeranyl diphosphate + NADPH + H+ => phytyl diphosphate + NADP+ (EC 1.3.1)

Genes (1): FEK30_RS01990

Pathway name: phytyl diphosphate biosynthesis

Identifier: PWY-5063
Synonyms: phytyl pyrophosphate biosynthesis; phytyl-PP biosynthesis
Pathway class: Phytyl Diphosphate Biosynthesis
Part of: superpathway of phylloquinol biosynthesis
Linked pathways: phytyl diphosphate -> chlorophyll a biosynthesis I -> vitamin E biosynthesis (tocopherols) -> phylloquinol biosynthesis
Expected taxonomic range: Chlorophyta; Rhodophyta; Cyanobacteriota; Viridiplantae
References: PMID 9492312, 7408876, 7274213, 7447462

Summary (from the reference record of this pathway):
General Background

The phytyl chain is an essential component in the structure of diverse prenyllipids such as chlorophylls, tocopherols and phylloquinone [PMID 9492312]. The phytyl chain allows for the insertion of those compounds into the hydrophobic core of membranes such as the plastid membrane of chloroplasts and etioplasts. To date, two pathways of prenylation have been described:

a) The first pathway concerns the prenylation of chlorophyllide a with geranylgeranyl diphosphate (GGPP) to form geranylgeranyl-chlorophyll a, which is subsequently converted through several successive steps of reduction to form chlorophyll a (see chlorophyll a biosynthesis II).

b) In the second pathway (this pathway) free geranylgeranyl diphosphate is converted to phytyl diphosphate, which is then prenylated to chlorophyllide a to form chlorophyll a.

The former route was detected in plant etioplasts [PMID 7408876], whilst the second was reported in chloroplasts, where the biosynthesis of tocopherol [PMID 7447462] and phylloquinone [PMID 7274213] also utilizes preformed phytyl diphosphate.

Enzyme Information:

In Arabidopsis thaliana a multifunctional enzyme was shown to be able to catalyze the multiple reduction steps in both routes: geranylgeranyl diphosphate to phytyl diphosphate as well as geranylgeranyl-chlorophyll a to chlorophyll a [PMID 9492312].
